Cysteine and methionine metabolism - Prevotella scopos
KEGG pathway pscj00270
Organism: Prevotella scopos (Prokaryotes > Bacteria > Bacteroidota > Prevotella)
Genes are placed on KEGG's reference pathway by orthology. The organism may not use every step.
Only part of this genome's gene assignments is listed here.
Class: Metabolism > Amino acid metabolism

Cysteine and methionine are sulfur-containing amino acids. Cysteine is synthesized from serine through different pathways in different organism groups. In bacteria and plants, cysteine is converted from serine (via acetylserine) by transfer of hydrogen sulfide. In animals, methionine-derived homocysteine is used as sulfur source and its condensation product with serine (cystathionine) is converted to cysteine. Cysteine is metabolized to pyruvate in multiple routes. Methionine is an essential amino acid, which animals cannot synthesize. In bacteria and plants, methionine is synthesized from aspartate. S-Adenosylmethionine (SAM), synthesized from methionine and ATP, is a methyl group donor in many important transfer reactions including DNA methylation for regulation of gene expression. SAM may also be used to regenerate methionine in the methionine salvage pathway.

Cysteine biosynthesis, serine => cysteine (module M00021, complete in this genome)
(1) L-Serine <=> O-Acetyl-L-serine. L-Serine + Acetyl-CoA <=> O-Acetyl-L-serine + CoA (R00586, EC 2.3.1.30). Catalysed by serine O-acetyltransferase: J4856_02235.
(2) O-Acetyl-L-serine + Hydrogen sulfide => L-Cysteine. O-Acetyl-L-serine + Hydrogen sulfide <=> L-Cysteine + Acetate (R00897, EC 2.5.1.47). Catalysed by cysteine synthase: cysK (J4856_10950).

Methionine biosynthesis, aspartate => homoserine => methionine (module M00017, partly present)
(1) L-Aspartate => 4-Phospho-L-aspartate. ATP + L-Aspartate <=> ADP + 4-Phospho-L-aspartate (R00480, EC 2.7.2.4). Catalysed by aspartate kinase: J4856_03715; bifunctional aspartokinase / homoserine dehydrogenase 1: thrA (J4856_01285).
(2) 4-Phospho-L-aspartate => L-Aspartate 4-semialdehyde. L-Aspartate 4-semialdehyde + Orthophosphate + NADP+ <=> 4-Phospho-L-aspartate + NADPH + H+ (R02291, EC 1.2.1.11). Catalysed by aspartate-semialdehyde dehydrogenase: J4856_11215.
(3) L-Aspartate 4-semialdehyde <=> L-Homoserine. L-Homoserine + NAD+ <=> L-Aspartate 4-semialdehyde + NADH + H+ (R01773, EC 1.1.1.3). Catalysed by bifunctional aspartokinase / homoserine dehydrogenase 1: thrA. Alternatively: L-Homoserine + NADP+ <=> L-Aspartate 4-semialdehyde + NADPH + H+ (R01775, EC 1.1.1.3). Catalysed by bifunctional aspartokinase / homoserine dehydrogenase 1: thrA.
(4) L-Homoserine <=> O-Succinyl-L-homoserine. Succinyl-CoA + L-Homoserine <=> CoA + O-Succinyl-L-homoserine (R01777, EC 2.3.1.46). Catalysed by homoserine O-succinyltransferase/O-acetyltransferase: metA (J4856_03345).
(5) O-Succinyl-L-homoserine => L-Cystathionine. Reaction R03260.
(6) From the product of step 3: L-Homoserine => O-Phospho-L-homoserine. Reaction R01771.
(7) O-Phospho-L-homoserine => L-Cystathionine. Reaction R13363.
(8) L-Cystathionine => L-Homocysteine. L-Cystathionine + H2O <=> L-Homocysteine + Ammonia + Pyruvate (R01286, EC 4.4.1.13). Catalysed by cysteine-S-conjugate beta-lyase: J4856_10055.
(9) L-Homocysteine => L-Methionine. 5-Methyltetrahydrofolate + L-Homocysteine <=> Tetrahydrofolate + L-Methionine (R00946, EC 2.1.1.13). Catalysed by 5-methyltetrahydrofolate--homocysteine methyltransferase: metH (J4856_02720).

Cysteine biosynthesis, methionine => cysteine (module M00609, partly present)
(1) L-Methionine => S-Adenosyl-L-methionine. Orthophosphate + Diphosphate + S-Adenosyl-L-methionine <=> ATP + L-Methionine + H2O (R00177, EC 2.5.1.6). Catalysed by S-adenosylmethionine synthetase: metK (J4856_12165).
(2) S-Adenosyl-L-methionine => S-Adenosyl-L-homocysteine. Reaction R10404.
(3) S-Adenosyl-L-homocysteine => S-Ribosyl-L-homocysteine. S-Adenosyl-L-homocysteine + H2O <=> S-Ribosyl-L-homocysteine + Adenine (R00194, EC 3.2.2.9). Catalysed by adenosylhomocysteine nucleosidase: J4856_04650.
(4) S-Ribosyl-L-homocysteine => L-Homocysteine. S-Ribosyl-L-homocysteine <=> (S)-4,5-Dihydroxypentane-2,3-dione + L-Homocysteine (R01291, EC 4.4.1.21). Catalysed by S-ribosylhomocysteine lyase: J4856_04645.
(5) L-Homocysteine => L-Cystathionine. Reaction R10305.
(6) L-Cystathionine <=> L-Cysteine. Reaction R01001.

Further reactions
  5'-Methylthioadenosine => 5-Methylthio-D-ribose. 5'-Methylthioadenosine + H2O <=> Adenine + 5-Methylthio-D-ribose (R01401, EC 3.2.2.9). Catalysed by adenosylhomocysteine nucleosidase: J4856_04650.
  5'-Methylthioadenosine => S-Methyl-5-thio-D-ribose 1-phosphate. 5'-Methylthioadenosine + Orthophosphate <=> Adenine + S-Methyl-5-thio-D-ribose 1-phosphate (R01402, EC 2.4.2.28). Catalysed by purine-nucleoside/S-methyl-5'-thioadenosine phosphorylase / adenosine deaminase: pgeF (J4856_07205).
  S-Adenosyl-L-methionine => S-Adenosyl-L-homocysteine. S-Adenosyl-L-methionine + DNA cytosine <=> S-Adenosyl-L-homocysteine + 5-Methylcytosine in DNA (R04858, EC 2.1.1.37). Catalysed by DNA (cytosine-5)-methyltransferase 1: J4856_01535, dcm (J4856_05280).
  Methanethiol => L-Methionine. O-Acetyl-L-homoserine + Methanethiol <=> L-Methionine + Acetate (R00651, EC 2.5.1.49). Catalysed by O-acetylhomoserine (thiol)-lyase: J4856_10060, J4856_12295.
  L-Homoserine => O-Acetyl-L-homoserine. Acetyl-CoA + L-Homoserine <=> CoA + O-Acetyl-L-homoserine (R01776, EC 2.3.1.31). Catalysed by homoserine O-succinyltransferase/O-acetyltransferase: metA.
  O-Acetyl-L-homoserine => L-Homocysteine. O-Acetyl-L-homoserine + Hydrogen sulfide <=> L-Homocysteine + Acetate (R01287, EC 2.5.1.49). Catalysed by O-acetylhomoserine (thiol)-lyase: J4856_10060, J4856_12295.
  O-Acetyl-L-homoserine => L-Homocysteine. O-Acetyl-L-homoserine + Thiosulfate + Thioredoxin + H+ <=> L-Homocysteine + Sulfite + Thioredoxin disulfide + Acetate (R02026). Catalysed by O-acetylhomoserine (thiol)-lyase: J4856_10060, J4856_12295.
  2-Oxobutanoate <=> (S)-2-Aminobutanoate. (S)-2-Aminobutanoate + 2-Oxoglutarate <=> 2-Oxobutanoate + L-Glutamate (R10991, EC 2.6.1.42). Catalysed by branched-chain amino acid aminotransferase: J4856_08920.
  L-Cysteine <=> Pyruvate. L-Cysteine + H2O <=> Hydrogen sulfide + Pyruvate + Ammonia (R00782, EC 4.4.1.13). Catalysed by cysteine-S-conjugate beta-lyase: J4856_10055.
  3-Sulfino-L-alanine => 3-Sulfinylpyruvate. 3-Sulfino-L-alanine + 2-Oxoglutarate <=> 3-Sulfinylpyruvate + L-Glutamate (R02619, EC 2.6.1.1). Catalysed by aspartate aminotransferase: J4856_01370, J4856_07305.
  L-Cysteine <=> Mercaptopyruvate. L-Cysteine + 2-Oxoglutarate <=> Mercaptopyruvate + Glutamate (R00896, EC 2.6.1.1). Catalysed by aspartate aminotransferase: J4856_01370, J4856_07305.
  L-Cysteate <=> 3-Sulfopyruvate. L-Cysteate + 2-Oxoglutarate <=> 3-Sulfopyruvate + L-Glutamate (R02433, EC 2.6.1.1). Catalysed by aspartate aminotransferase: J4856_01370, J4856_07305.
  L-Cystine => Thiocysteine. L-Cystine + H2O <=> Pyruvate + Ammonia + Thiocysteine (R02408, EC 4.4.1.13). Catalysed by cysteine-S-conjugate beta-lyase: J4856_10055.
  L-Serine => Dehydroalanine. L-Serine <=> Dehydroalanine + H2O (R00590, EC 4.3.1.17). Catalysed by L-serine dehydratase: J4856_08870.
  O-Phospho-L-serine <=> 3-Phosphonooxypyruvate. O-Phospho-L-serine + 2-Oxoglutarate <=> 3-Phosphonooxypyruvate + L-Glutamate (R04173, EC 2.6.1.52). Catalysed by phosphoserine aminotransferase: serC (J4856_02420).
  3-Phosphonooxypyruvate <=> 3-Phospho-D-glycerate. 3-Phospho-D-glycerate + NAD+ <=> 3-Phosphonooxypyruvate + NADH + H+ (R01513, EC 1.1.1.95). Catalysed by D-3-phosphoglycerate dehydrogenase / 2-oxoglutarate reductase: J4856_02415.
  O-Phospho-L-serine => L-Cysteine. O-Phospho-L-serine + Hydrogen sulfide <=> L-Cysteine + Orthophosphate (R07274, EC 2.5.1.47). Catalysed by cysteine synthase: cysK.
  L-Methionine S-oxide => L-Methionine. L-Methionine + Thioredoxin disulfide + H2O <=> L-Methionine S-oxide + Thioredoxin (R02025, EC 1.8.4.14). Catalysed by L-methionine (R)-S-oxide reductase: J4856_10290.
  (2R)-3-Sulfolactate <=> 3-Sulfopyruvate. (2R)-3-Sulfolactate + NAD+ <=> 3-Sulfopyruvate + NADH + H+ (R07136, EC 1.1.1.37). Catalysed by malate dehydrogenase: J4856_06710.

Modules complete in this genome
  Cysteine biosynthesis, serine => cysteine (M00021)
